Clusters of the STRING functional association network
Organism: Sclerotinia sclerotiorum 1980 UF-70

Mixed, incl. Lipase-like, and Lipid phosphorylation: SS1G_02034, SS1G_02870, SS1G_04183, SS1G_08583, SS1G_10274, SS1G_12958
Profilin binding, and ELO family: SS1G_02169, SS1G_04318, SS1G_04832, SS1G_07074, SS1G_12495
Mixed, incl. Nucleotide-sugar transmembrane transporter activity, and Domain of unknown function DUF5672: vrg4, SS1G_00648, SS1G_00653, SS1G_00655, SS1G_00656, SS1G_01051, SS1G_02123, SS1G_02526, SS1G_02548, SS1G_02863, SS1G_03129, SS1G_03305, SS1G_03743, SS1G_05245, SS1G_05576, SS1G_05714, SS1G_06960, SS1G_06993, SS1G_07789, SS1G_08442, SS1G_09877, SS1G_10586, SS1G_13279, SS1G_13293, SS1G_13294
Nucleotide-sugar transmembrane transporter activity, and Sugar phosphate transporter domain: vrg4, SS1G_01051, SS1G_02123, SS1G_02526, SS1G_02548, SS1G_03305, SS1G_03743, SS1G_05714, SS1G_06960, SS1G_06993, SS1G_07789, SS1G_08442, SS1G_09877, SS1G_13293, SS1G_13294
Nucleotide-sugar transmembrane transporter activity: vrg4, SS1G_02123, SS1G_02526, SS1G_02548, SS1G_03743, SS1G_06960, SS1G_06993, SS1G_07789, SS1G_08442, SS1G_09877
UAA transporter family, and UDP-glucose transmembrane transport: SS1G_02123, SS1G_03743, SS1G_06960, SS1G_07789, SS1G_09877
Domain of unknown function DUF5672: SS1G_00648, SS1G_00653, SS1G_00655, SS1G_00656, SS1G_13279
Mostly uncharacterized, incl. UCH proteinases, and Synthesis of PC: SS1G_00167, SS1G_00550, SS1G_00794, SS1G_00945, SS1G_00948, SS1G_00968, SS1G_01892, SS1G_01894, SS1G_02544, SS1G_02573, SS1G_02789, SS1G_03116, SS1G_03690, SS1G_04562, SS1G_04577, SS1G_04825, SS1G_05389, cbp4, SS1G_06147, SS1G_06280, SS1G_06319, SS1G_06546, SS1G_07244, SS1G_07302, SS1G_07827, SS1G_08071, SS1G_08526, SS1G_08768, SS1G_09919, SS1G_10054, SS1G_10561, SS1G_10971, SS1G_10994, SS1G_11326, SS1G_11499, SS1G_11582, SS1G_11583, SS1G_11662, SS1G_12143, SS1G_12310, SS1G_11985, SS1G_12478, SS1G_12608, SS1G_12799, SS1G_12944, SS1G_13326, SS1G_14457, SS1G_14472
Mostly uncharacterized, incl. Regulation of aerobic respiration, and LMBR1-like membrane protein: SS1G_00167, SS1G_00948, SS1G_00968, SS1G_01892, SS1G_01894, SS1G_02544, SS1G_02573, SS1G_03116, SS1G_04562, SS1G_04577, cbp4, SS1G_06147, SS1G_07244, SS1G_07302, SS1G_10054, SS1G_10561, SS1G_10971, SS1G_10994, SS1G_11326, SS1G_11662, SS1G_12143, SS1G_11985, SS1G_12799, SS1G_13326, SS1G_14457
Mostly uncharacterized, incl. Aspirin ADME, and SUR7/PalI family: SS1G_00948, SS1G_00968, SS1G_02544, SS1G_02573, SS1G_04562, cbp4, SS1G_06147, SS1G_10054, SS1G_10561, SS1G_10971, SS1G_10994, SS1G_14457
Mixed, incl. Cysteine-type endopeptidase activity, and Inositol lipid-mediated signaling: SS1G_00968, SS1G_10054, SS1G_10971, SS1G_10994, SS1G_14457
Regulation of aerobic respiration, and LMBR1-like membrane protein: SS1G_01892, SS1G_01894, SS1G_04577, SS1G_07244, SS1G_07302
Mixed, incl. Protein O-GlcNAc transferase activity, and Beta-1,3-glucanase: SS1G_00550, SS1G_00794, SS1G_00945, SS1G_02789, SS1G_03690, SS1G_04825, SS1G_05389, SS1G_06280, SS1G_06319, SS1G_06546, SS1G_07827, SS1G_08071, SS1G_08526, SS1G_08768, SS1G_09919, SS1G_11499, SS1G_11582, SS1G_11583, SS1G_12310, SS1G_12478, SS1G_12608, SS1G_12944, SS1G_14472
Mixed, incl. Protein O-GlcNAc transferase activity, and Choline transporter-like: SS1G_00794, SS1G_05389, SS1G_06280, SS1G_06319, SS1G_08071, SS1G_08768, SS1G_09919, SS1G_11582, SS1G_11583, SS1G_12478, SS1G_14472
Protein O-GlcNAc transferase activity, and Choline transporter-like: SS1G_06280, SS1G_08768, SS1G_11582, SS1G_11583, SS1G_12478, SS1G_14472
Mixed, incl. Beta-1,3-glucanase, and GYF domain: SS1G_00550, SS1G_02789, SS1G_03690, SS1G_04825, SS1G_07827, SS1G_11499, SS1G_12310
Mostly uncharacterized, incl. Nuclear speck, and Regulation of Wnt signaling pathway: SS1G_00519, SS1G_00849, SS1G_00872, SS1G_01342, SS1G_01785, SS1G_02749, SS1G_07027, SS1G_07224, SS1G_07462, SS1G_07500, SS1G_09150, SS1G_09791, SS1G_10233, SS1G_10496, SS1G_10713, SS1G_11534, SS1G_12195, SS1G_13215, SS1G_13973
Mixed, incl. HUWE1/REV1, ubiquitin-binding motif, and Fermentation: SS1G_00519, SS1G_01342, SS1G_01785, SS1G_02749, SS1G_07224, SS1G_07462, SS1G_07500, SS1G_10713, SS1G_12195, SS1G_13973
Mixed, incl. HUWE1/REV1, ubiquitin-binding motif, and Tryptophan catabolism: SS1G_02749, SS1G_07224, SS1G_07462, SS1G_10713, SS1G_13973
Mixed, incl. Fermentation, and SANT/Myb domain: SS1G_00519, SS1G_01342, SS1G_01785, SS1G_07500, SS1G_12195
Mixed, incl. Nuclear speck, and Regulation of Wnt signaling pathway: SS1G_00872, SS1G_09791, SS1G_10233, SS1G_10496, SS1G_11534, SS1G_13215
Mixed, incl. Attenuation phase, and Copper ion binding: SS1G_00102, SS1G_00424, SS1G_00454, SS1G_00699, SS1G_00821, SS1G_00866, SS1G_00974, SS1G_01139, SS1G_01172, SS1G_01288, SS1G_01627, SS1G_01628, SS1G_02229, SS1G_02457, SS1G_02620, SS1G_02915, SS1G_04196, SS1G_04450, SS1G_04885, SS1G_05112, SS1G_05578, SS1G_05655, SS1G_05688, SS1G_05695, SS1G_05712, SS1G_06257, SS1G_06267, SS1G_06305, SS1G_06365, SS1G_06534, SS1G_06910, SS1G_07638, SS1G_07801, SS1G_07885, SS1G_07900, SS1G_07954, SS1G_08301, SS1G_08302, SS1G_08636, SS1G_09137, SS1G_09381, SS1G_09554, SS1G_09634, SS1G_09672, SS1G_09702, SS1G_10091, SS1G_10888, SS1G_11201, SS1G_11927, SS1G_12694, SS1G_12828, SS1G_12928, SS1G_13036, SS1G_13101, SS1G_13905, SS1G_13931
Mixed, incl. Copper ion binding, and Iron ion transmembrane transport: SS1G_00102, SS1G_00454, SS1G_00699, SS1G_00821, SS1G_00974, SS1G_01139, SS1G_01172, SS1G_01627, SS1G_01628, SS1G_02457, SS1G_02620, SS1G_04196, SS1G_04450, SS1G_05112, SS1G_05578, SS1G_05655, SS1G_06267, SS1G_06365, SS1G_06534, SS1G_06910, SS1G_07638, SS1G_07954, SS1G_09137, SS1G_09381, SS1G_09554, SS1G_09634, SS1G_09672, SS1G_09702, SS1G_10888, SS1G_11927, SS1G_13036, SS1G_13905
Copper ion binding, and Iron ion transmembrane transport: SS1G_00102, SS1G_00699, SS1G_00821, SS1G_00974, SS1G_01172, SS1G_01627, SS1G_01628, SS1G_02457, SS1G_02620, SS1G_04196, SS1G_04450, SS1G_05112, SS1G_05578, SS1G_05655, SS1G_06365, SS1G_06534, SS1G_07638, SS1G_09137, SS1G_09381, SS1G_09554, SS1G_10888, SS1G_11927, SS1G_13036, SS1G_13905
Multicopper oxidase, and Iron ion transmembrane transport: SS1G_00821, SS1G_00974, SS1G_01172, SS1G_01627, SS1G_01628, SS1G_02620, SS1G_05112, SS1G_06365, SS1G_06534, SS1G_07638, SS1G_09381, SS1G_11927, SS1G_13036, SS1G_13905
Multicopper oxidase, copper-binding site, and Hormone binding: SS1G_01627, SS1G_01628, SS1G_02620, SS1G_06365, SS1G_07638, SS1G_11927
Mixed, incl. Peptidase S1, PA clan, chymotrypsin-like fold, and Multicopper oxidase: SS1G_00821, SS1G_06534, SS1G_09381, SS1G_13036, SS1G_13905
Heavy-metal-associated domain: SS1G_00102, SS1G_00699, SS1G_02457, SS1G_05655, SS1G_10888
Ferrous iron transmembrane transporter activity, and CbxX/CfxQ: SS1G_00454, SS1G_01139, SS1G_06910, SS1G_07954, SS1G_09634
His Kinase A (phosphoacceptor) domain, and Attenuation phase: SS1G_00424, SS1G_00866, SS1G_01288, SS1G_02229, SS1G_02915, SS1G_04885, SS1G_05688, SS1G_05695, SS1G_05712, SS1G_06257, SS1G_06305, SS1G_07801, SS1G_07885, SS1G_07900, SS1G_08301, SS1G_08302, SS1G_08636, SS1G_10091, SS1G_11201, SS1G_12694, SS1G_12828, SS1G_12928, SS1G_13101, SS1G_13931
Mixed, incl. Signal transduction histidine kinase, dimerisation/phosphoacceptor domain superfamily, and Class I peroxidase: SS1G_00424, SS1G_00866, SS1G_01288, SS1G_02229, SS1G_02915, SS1G_04885, SS1G_06305, SS1G_07801, SS1G_07900, SS1G_08301, SS1G_08302, SS1G_08636, SS1G_10091, SS1G_11201, SS1G_12928, SS1G_13101, SS1G_13931
Signal transduction histidine kinase, dimerisation/phosphoacceptor domain superfamily, and Flavin containing amine oxidoreductase: SS1G_00424, SS1G_00866, SS1G_04885, SS1G_06305, SS1G_07801, SS1G_07900, SS1G_08301, SS1G_08302, SS1G_08636, SS1G_13101, SS1G_13931
PAS domain, and FAD binding domain: SS1G_00424, SS1G_04885, SS1G_08636, SS1G_13101, SS1G_13931
Mixed, incl. Zinc ion transmembrane transporter activity, and POT family: SS1G_01056, SS1G_01533, SS1G_01925, SS1G_02311, SS1G_02312, SS1G_02998, SS1G_04107, SS1G_04677, SS1G_04768, SS1G_05582, SS1G_05664, SS1G_05825, SS1G_05893, SS1G_06298, SS1G_06300, SS1G_06676, SS1G_07340, SS1G_07356, SS1G_07515, SS1G_08528, SS1G_08529, SS1G_09313, SS1G_09588, SS1G_09628, SS1G_10121, SS1G_11318, SS1G_11438, SS1G_11558, SS1G_12144, SS1G_13572, SS1G_13762, SS1G_13845
Zinc ion transmembrane transporter activity, and Cation efflux protein, cytoplasmic domain superfamily: SS1G_01056, SS1G_01533, SS1G_01925, SS1G_02998, SS1G_04107, SS1G_04677, SS1G_04768, SS1G_05582, SS1G_05825, SS1G_05893, SS1G_06298, SS1G_06300, SS1G_06676, SS1G_07340, SS1G_07356, SS1G_07515, SS1G_08528, SS1G_08529, SS1G_09313, SS1G_09588, SS1G_09628, SS1G_11318, SS1G_11438, SS1G_11558, SS1G_12144, SS1G_13572, SS1G_13762
Zinc ion transmembrane transporter activity, and Cation efflux protein, cytoplasmic domain superfamily: SS1G_01056, SS1G_01533, SS1G_01925, SS1G_02998, SS1G_05582, SS1G_05825, SS1G_06298, SS1G_06300, SS1G_07515, SS1G_08528, SS1G_08529, SS1G_09313, SS1G_09588, SS1G_09628, SS1G_11438, SS1G_11558, SS1G_13572, SS1G_13762
Zinc ion transmembrane transport, and Cell adhesion molecule binding: SS1G_01925, SS1G_02998, SS1G_05582, SS1G_05825, SS1G_06298, SS1G_06300, SS1G_08528, SS1G_08529, SS1G_09588, SS1G_09628, SS1G_11558, SS1G_13572, SS1G_13762
Zinc transporter Msc2-like, and Zinc/iron permease: SS1G_02998, SS1G_09628, SS1G_11558, SS1G_13572, SS1G_13762
Mixed, incl. Cation efflux protein, cytoplasmic domain superfamily, and NTF2-like domain superfamily: SS1G_04107, SS1G_04677, SS1G_04768, SS1G_06676, SS1G_07340, SS1G_07356, SS1G_11318
Alpha/beta hydrolase fold-3, and Flavin monooxygenase-like: SS1G_00041, SS1G_00057, SS1G_00518, SS1G_01073, SS1G_01096, SS1G_01251, SS1G_01509, SS1G_01703, SS1G_01731, SS1G_01849, SS1G_02030, SS1G_02163, SS1G_02209, SS1G_02905, SS1G_03016, SS1G_03023, SS1G_03593, SS1G_03597, SS1G_03821, SS1G_04373, SS1G_04508, SS1G_05124, SS1G_05286, SS1G_05680, SS1G_05990, SS1G_06040, SS1G_06904, SS1G_07276, SS1G_07463, SS1G_07561, SS1G_07828, SS1G_08711, SS1G_08713, SS1G_09398, SS1G_09488, SS1G_09557, SS1G_10137, SS1G_11042, SS1G_11396, SS1G_11402, SS1G_11473, SS1G_11601, SS1G_12300, SS1G_11784, SS1G_12396, SS1G_13135, SS1G_13198, SS1G_13640, SS1G_13848, SS1G_14239, SS1G_14267, SS1G_14434
